A KEGG organism pathway
Organism: Saccharothrix espanaensis (Prokaryotes > Bacteria > Actinomycetota > Saccharothrix)
The steps and any description are KEGG's general ones. This genome's genes are matched to them by orthology.

Reaction sequence 1 (genes listed for only part of it)
Step 1: GTP => 2,5-Diamino-6-(5-phospho-D-ribosylamino)pyrimidin-4(3H)-one. GTP + 4 H2O <=> Formate + 2,5-Diamino-6-(5-phospho-D-ribosylamino)pyrimidin-4(3H)-one + 2 Orthophosphate (R00425, EC 3.5.4.25). Catalysed by GTP cyclohydrolase II: BN6_41270; 3,4-dihydroxy 2-butanone 4-phosphate synthase / GTP cyclohydrolase II: BN6_41270, ribBA (BN6_62920).
Step 2: 2,5-Diamino-6-(5-phospho-D-ribosylamino)pyrimidin-4(3H)-one => 5-Amino-6-(5'-phosphoribosylamino)uracil. 2,5-Diamino-6-(5-phospho-D-ribosylamino)pyrimidin-4(3H)-one + H2O <=> 5-Amino-6-(5'-phosphoribosylamino)uracil + Ammonia (R03459, EC 3.5.4.26). Catalysed by diaminohydroxyphosphoribosylaminopyrimidine deaminase / 5-amino-6-(5-phosphoribosylamino)uracil reductase: ribD1 (BN6_20020), ribD3 (BN6_62940).
Step 3: 5-Amino-6-(5'-phosphoribosylamino)uracil => 5-Amino-6-(5'-phospho-D-ribitylamino)uracil. 5-Amino-6-(5'-phospho-D-ribitylamino)uracil + NADP+ <=> 5-Amino-6-(5'-phosphoribosylamino)uracil + NADPH + H+ (R03458, EC 1.1.1.193). Catalysed by diaminohydroxyphosphoribosylaminopyrimidine deaminase / 5-amino-6-(5-phosphoribosylamino)uracil reductase: ribD1, ribD3.
Step 4: 5-Amino-6-(5'-phospho-D-ribitylamino)uracil => 5-Amino-6-(1-D-ribitylamino)uracil. Reaction R07280. No gene is listed for this step.
Step 5: New starting compound: D-Ribulose 5-phosphate => L-3,4-Dihydroxybutan-2-one 4-phosphate. D-Ribulose 5-phosphate <=> L-3,4-Dihydroxybutan-2-one 4-phosphate + Formate (R07281, EC 4.1.99.12). Catalysed by 3,4-dihydroxy 2-butanone 4-phosphate synthase / GTP cyclohydrolase II: BN6_41270, ribBA.
Step 6: 5-Amino-6-(1-D-ribitylamino)uracil + L-3,4-Dihydroxybutan-2-one 4-phosphate => 6,7-Dimethyl-8-(D-ribityl)lumazine. 5-Amino-6-(1-D-ribitylamino)uracil + L-3,4-Dihydroxybutan-2-one 4-phosphate <=> 6,7-Dimethyl-8-(D-ribityl)lumazine + 2 H2O + Orthophosphate (R04457, EC 2.5.1.78). Catalysed by 6,7-dimethyl-8-ribityllumazine synthase: ribH (BN6_62910).
Step 7: 6,7-Dimethyl-8-(D-ribityl)lumazine => Riboflavin. 2 6,7-Dimethyl-8-(D-ribityl)lumazine <=> Riboflavin + 5-Amino-6-(1-D-ribitylamino)uracil (R00066, EC 2.5.1.9). Catalysed by riboflavin synthase: ribE (BN6_62930).
Step 8: Riboflavin => FMN. ATP + Riboflavin <=> ADP + FMN (R00549, EC 2.7.1.26). Catalysed by riboflavin kinase / FMN adenylyltransferase: ribF (BN6_69740).
Step 9: FMN => FAD. ATP + FMN <=> Diphosphate + FAD (R00161, EC 2.7.7.2). Catalysed by riboflavin kinase / FMN adenylyltransferase: ribF.

Further reactions
* Reduced FMN => Dimethylbenzimidazole. Reduced FMN + Oxygen <=> Dimethylbenzimidazole + D-Erythrose 4-phosphate + H2O (R09083, EC 1.13.11.79). Catalysed by 5,6-dimethylbenzimidazole synthase: BN6_06460.
* FMN => Reduced FMN. Reduced FMN + NADP+ <=> FMN + NADPH + H+ (R05706, EC 1.5.1.38). Catalysed by FMN reductase: BN6_02620, BN6_09670, BN6_74700, BN6_33060.
* Dimethylallyl diphosphate => Dimethylallyl phosphate. Dimethylallyl diphosphate + H2O <=> Dimethylallyl phosphate + Orthophosphate (R12896, EC 3.6.1.-). Catalysed by ADP-ribose diphosphatase: BN6_77770.

Compounds on the reference map, across all species
FAD; GTP; FMN; D-Ribulose 5-phosphate; Dimethylallyl diphosphate; Riboflavin; Ribitol; Reduced riboflavin; 5-Amino-6-(5'-phosphoribosylamino)uracil; 2,5-Diamino-6-(5-phospho-D-ribosylamino)pyrimidin-4(3H)-one; FADH2; Prenol; Lumichrome; Reduced FMN; Dimethylbenzimidazole; 6,7-Dimethyl-8-(D-ribityl)lumazine; 5-Amino-6-(5'-phospho-D-ribitylamino)uracil; 5-Amino-6-(1-D-ribitylamino)uracil; 7-Hydroxy-6-methyl-8-ribityllumazine; L-3,4-Dihydroxybutan-2-one 4-phosphate; 2-Amino-5-formylamino-6-(5-phospho-D-ribosylamino)pyrimidin-4(3H)-one; 2,5-Diamino-6-(5-phospho-D-ribitylamino)pyrimidin-4(3H)-one; Dimethylallyl phosphate; Prenylated FMNH2

This pathway is Riboflavin metabolism - Saccharothrix espanaensis.
KEGG pathway sesp00740
Class: Metabolism > Metabolism of cofactors and vitamins

Related pathways
* Pentose phosphate pathway; Pentose and glucuronate interconversions; Purine metabolism; Porphyrin metabolism; Terpenoid backbone biosynthesis
